MapMan bin: External stimuli response > salinity > gibberellin-abscisic acid signalling pathways crosstalk > ubiquitin protein ligase (XERICO)
Species: Beta vulgaris subsp. vulgaris
Database: MapMan bin assignment (MapMan store resource 534)
Identifier: 26.6.2.2
Parent bin: External stimuli response > salinity > gibberellin-abscisic acid signalling pathways crosstalk

Genes assigned to this bin (1):
- bv6_146750_xfqj
